NAD(+) biosynthesis in Centropus unirufus

Class: Cofactor biosynthesis. Proteins placed by automatic annotation (unreviewed entries).

Sub-pathway: nicotinamide D-ribonucleotide from 5-phospho-alpha-D-ribose 1-diphosphate and nicotinamide
Step 1 of 1: nicotinamide phosphoribosyltransferase (EC 2.4.2.12). Genes: Nampt (CENUNI_R13798, A0A7K4ZQG2)
  beta-nicotinamide D-ribonucleotide + diphosphate = 5-phospho-alpha-D-ribose 1-diphosphate + nicotinamide + H(+) [RHEA:16149]

Sub-pathway: nicotinate D-ribonucleotide from nicotinate
Step 1 of 1: nicotinate phosphoribosyltransferase (EC 6.3.4.21). Genes: Naprt (CENUNI_R01391, A0A7K5AD56)
  5-phospho-alpha-D-ribose 1-diphosphate + nicotinate + ATP + H2O = nicotinate beta-D-ribonucleotide + ADP + phosphate + diphosphate [RHEA:36163]

Sub-pathway: deamido-NAD(+) from nicotinate D-ribonucleotide
Step 1 of 1: nicotinate-nucleotide adenylyltransferase (EC 2.7.7.18); nicotinamide-nucleotide adenylyltransferase (EC 2.7.7.1). Genes: Nmnat3 (CENUNI_R06329, A0A7K4ZLW8), Nmnat1 (CENUNI_R07492, A0A7K4ZNK9)
  nicotinate beta-D-ribonucleotide + ATP + H(+) = deamido-NAD(+) + diphosphate [RHEA:22860]
  beta-nicotinamide D-ribonucleotide + ATP + H(+) = diphosphate + NAD(+) [RHEA:21360]

Not placed at a step:
Other members. Genes: Nadsyn1 (CENUNI_R06012, A0A7K4ZAU7), Qprt (CENUNI_R13071, A0A7K5AEM0)
